Organism: Echidnella lutea. Proteins placed by automatic annotation (unreviewed entries).

Sub-pathway: FMN from riboflavin (ATP route)
Step 1 of 1: riboflavin kinase (EC 2.7.1.26); FAD synthase (EC 2.7.7.2). Genes: SAMN05421640_3039 (A0A239LA14)
  riboflavin + ATP = FMN + ADP + H(+) [RHEA:14357]
  FMN + ATP + H(+) = FAD + diphosphate [RHEA:17237]

Pathway: FMN biosynthesis (cofactor biosynthesis) in Echidnella lutea.
